Cationic antimicrobial peptide (CAMP) resistance - Paucilactobacillus hokkaidonensis
KEGG pathway lho01503
Organism: Paucilactobacillus hokkaidonensis (Prokaryotes > Bacteria > Bacilli > Paucilactobacillus)
The steps and any description are KEGG's general ones. This genome's genes are matched to them by orthology.
Only part of this genome's gene assignments is listed here.
Class: Human Diseases > Drug resistance: antimicrobial

[Genes]
- LOOC260_111760: N-acetylmuramoyl-L-alanine amidase [K01448; EC 3.5.1.28]
- LOOC260_100280: trypsin-like serine protease [K04771; EC 3.4.21.107]
- LOOC260_108190: serine protease [K04771; EC 3.4.21.107]
